EMBL GEMs Marinithermus hydrothermalis DSM 14884: Exchange and demand reactions
Organism: Marinithermus hydrothermalis DSM 14884
93 reactions.

Boundary reactions, extracellular space, both ways: H2O; Meso-2,6-Diaminoheptanedioate; H+; 2-Phosphoglycolate; L-Leucine; L-alanine-D-glutamate-meso-2,6-diaminoheptanedioate; L-Alanine; Chloride; Acetaldehyde; Phosphate; R Acetoin; Ammonium; Adenine; D-Alanyl-D-alanine; L-Asparagine; D-Alanine; Glycine; L-Threonine; Cys-Gly; N-Acetyl-D-glucosamine(anhydrous)N-Acetylmuramic acid; Fe3+; L-Lysine; L-Aspartate; Potassium; Butyrate (n-C4:0); Benzoate; Calcium; Citrate; Magnesium; Mn2+; Co2+; Zinc; Succinate; CO2; Cu2+; O2; L-Glutamate; Diacetyl; Decanoate (n-C10:0); Deoxycytidine; Deoxyribose; D-Serine; Hexadecanoate (n-C16:0); Octadecenoate (n-C18:1); Fe2+; Enterochelin; Fe-enterobactin; Sn-Glycero-3-phosphocholine; Sn-Glycero-3-phosphoethanolamine; Galactitol; D-Glucuronate; Glycerol 3-phosphate; Glycolate; Guanine; Hydrogen sulfide; Hexanesulfonate; 4-Hydroxyphenylacetate; 3-(3-hydroxy-phenyl)propionate; Hypoxanthine; Taurine; Indole 3 acetaldehyde; L-Isoleucine; Myo-Inositol; D-Malate; Melibiose; Molybdate; Nitrite; Nitrate; Undecaprenyl diphosphate galactose-rhamnose-mannose-abequose-acetyl; Octanoate (n-C8:0); Phenylacetic acid; Propionate (n-C3:0); O-Phospho-L-serine; Putrescine; L-Valine; Raffinose; Spermidine; Sulfite; Sulfur; Sucrose; L-tartrate; Trehalose; Thiosulfate; Trithionate; Uracil.
Boundary reactions, cytosol, leaves the system: P-Cresol; 4-Hydroxy-benzyl alcohol; 5'-deoxyribose; Bis-molybdopterin guanine dinucleotide; Heme O; 4-hydroxy-5-methyl-3(2H)-furanone; Lipoate (protein bound); Siroheme.